# Pavir.5NG548200 targets

Organism: Panicum virgatum
Source: PlantRegMap
Method: promoter motif matches that lie in conserved elements or pass the FunTFBS conservation filter

Targets with a functional binding site (FunTFBS) (26):
Pavir.8NG189200, Pavir.3KG338400, Pavir.2NG579600, Pavir.3NG204400, Pavir.9NG134600, Pavir.6KG058000, Pavir.6KG254500, Pavir.3KG383100, Pavir.2KG192000, Pavir.3KG495800, Pavir.8KG346300, Pavir.4KG131800, Pavir.7NG223600, Pavir.6NG246500, Pavir.3NG068600, Pavir.5KG636500, Pavir.8KG354600, Pavir.2NG618300, Pavir.2NG233000, Pavir.2KG036900, Pavir.1KG243100, Pavir.2KG452300, Pavir.9KG111200, Pavir.7KG038300, Pavir.6KG064700,
Pavir.9KG421100

Targets with a motif in a conserved element (69):
Pavir.7KG426600, Pavir.9KG073600, Pavir.1NG485100, Pavir.3KG153500, Pavir.1NG410200, Pavir.9KG581400, Pavir.1KG422300, Pavir.3NG262300, Pavir.8NG211000, Pavir.2NG347300, Pavir.1KG384400, Pavir.9KG193900, Pavir.J037900, Pavir.5NG079700, Pavir.2NG313100, Pavir.3KG201800, Pavir.1KG387100, Pavir.J050700, Pavir.5KG600000, Pavir.9NG631800, Pavir.9NG117800, Pavir.4KG071600, Pavir.6KG008600, Pavir.2NG647400, Pavir.7NG059000,
Pavir.1KG184600, Pavir.4KG091900, Pavir.2NG603900, Pavir.J271500, Pavir.5NG169700, Pavir.9KG033400, Pavir.6KG297800, Pavir.4NG317300, Pavir.1NG532800, Pavir.9NG824400, Pavir.2KG401200, Pavir.4KG334500, Pavir.8KG397900, Pavir.7KG177700, Pavir.5KG328100, Pavir.2NG360000, Pavir.3KG178700, Pavir.3KG070900, Pavir.5KG751500, Pavir.5KG023400, Pavir.2NG620900, Pavir.4KG154500, Pavir.1KG446600, Pavir.6NG245200, Pavir.1NG434500,
Pavir.5KG550000, Pavir.7NG239300, Pavir.J363400, Pavir.J320600, Pavir.9NG245600, Pavir.9NG291200, Pavir.2KG382300, Pavir.3KG164700, Pavir.5NG617000, Pavir.9NG523300, Pavir.7KG117800, Pavir.8KG374400, Pavir.1KG501500, Pavir.J565000, Pavir.2KG536500, Pavir.1NG349000, Pavir.2NG152100, Pavir.J732300, Pavir.5NG239900
